Methylamine degradation in Kineobactrum sediminis

Class: One-carbon metabolism. Proteins placed by automatic annotation (unreviewed entries).

Other members. Genes: CWI75_11695 (A0A2N5Y1Z3)
